A KEGG organism pathway
Organism: Beta vulgaris (sugar beet) (Eukaryotes > Plants > Eudicots > Goosefoot family)
The steps and any description are KEGG's general ones. This genome's genes are matched to them by orthology.

## Reaction sequence 1
1) Phytyl diphosphate + Homogentisate => 2-Methyl-6-phytylquinol. Phytyl diphosphate + Homogentisate <=> 2-Methyl-6-phytylquinol + Diphosphate + CO2 (R07500, EC 2.5.1.115). Catalysed by homogentisate phytyltransferase / homogentisate geranylgeranyltransferase: 104902388, 104884339.
2) 2-Methyl-6-phytylquinol => 2,3-Dimethyl-5-phytylquinol. 2-Methyl-6-phytylquinol + S-Adenosyl-L-methionine <=> 2,3-Dimethyl-5-phytylquinol + S-Adenosyl-L-homocysteine (R07501, EC 2.1.1.295). Catalysed by MPBQ/MSBQ methyltransferase: 104894575.
3) 2,3-Dimethyl-5-phytylquinol <=> gamma-Tocopherol (R07502, EC 5.5.1.24). Catalysed by tocopherol cyclase: 104885180.
4) gamma-Tocopherol => alpha-Tocopherol. S-Adenosyl-L-methionine + gamma-Tocopherol <=> S-Adenosyl-L-homocysteine + alpha-Tocopherol (R07236, EC 2.1.1.95). Catalysed by tocopherol O-methyltransferase: 104888087.
5) From the product of step 1: 2-Methyl-6-phytylquinol <=> delta-Tocopherol (R07503, EC 5.5.1.24). Catalysed by tocopherol cyclase: 104885180.
6) delta-Tocopherol => beta-Tocopherol. delta-Tocopherol + S-Adenosyl-L-methionine <=> beta-Tocopherol + S-Adenosyl-L-homocysteine (R07504, EC 2.1.1.95). Catalysed by tocopherol O-methyltransferase: 104888087.
7) From the substrate of step 1: Geranylgeranyl diphosphate + Homogentisate => 6-Geranylgeranyl-2-methylbenzene-1,4-diol. Geranylgeranyl diphosphate + Homogentisate <=> Diphosphate + 6-Geranylgeranyl-2-methylbenzene-1,4-diol + CO2 (R10708, EC 2.5.1.116). Catalysed by homogentisate phytyltransferase / homogentisate geranylgeranyltransferase: 104902388, 104884339.
8) 6-Geranylgeranyl-2-methylbenzene-1,4-diol => 6-Geranylgeranyl-2,3-dimethylbenzene-1,4-diol. S-Adenosyl-L-methionine + 6-Geranylgeranyl-2-methylbenzene-1,4-diol <=> S-Adenosyl-L-homocysteine + 6-Geranylgeranyl-2,3-dimethylbenzene-1,4-diol (R10710, EC 2.1.1.295). Catalysed by MPBQ/MSBQ methyltransferase: 104894575.
9) 6-Geranylgeranyl-2,3-dimethylbenzene-1,4-diol => gamma-Tocotrienol. gamma-Tocotrienol <=> 6-Geranylgeranyl-2,3-dimethylbenzene-1,4-diol (R10624, EC 5.5.1.24). Catalysed by tocopherol cyclase: 104885180.
10) gamma-Tocotrienol => alpha-Tocotrienol. S-Adenosyl-L-methionine + gamma-Tocotrienol <=> S-Adenosyl-L-homocysteine + alpha-Tocotrienol (R10491, EC 2.1.1.95). Catalysed by tocopherol O-methyltransferase: 104888087.
11) From the product of step 7: 6-Geranylgeranyl-2-methylbenzene-1,4-diol => delta-Tocotrienol. delta-Tocotrienol <=> 6-Geranylgeranyl-2-methylbenzene-1,4-diol (R10623, EC 5.5.1.24). Catalysed by tocopherol cyclase: 104885180.
12) delta-Tocotrienol => beta-Tocotrienol. S-Adenosyl-L-methionine + delta-Tocotrienol <=> S-Adenosyl-L-homocysteine + beta-Tocotrienol (R10492, EC 2.1.1.95). Catalysed by tocopherol O-methyltransferase: 104888087.

## Reaction sequence 2 (genes listed for only part of it)
1) Chorismate <=> Isochorismate (R01717, EC 5.4.4.2). Catalysed by menaquinone-specific isochorismate synthase: LOC104905177 (104905177); isochorismate synthase / 2-succinyl-5-enolpyruvyl-6-hydroxy-3-cyclohexene-1-carboxylate synthase / 2-succinyl-6-hydroxy-2,4-cyclohexadiene-1-carboxylate synthase / o-succinylbenzoate synthase: LOC104896273 (104896273).
2) Isochorismate => 2-Succinyl-5-enolpyruvyl-6-hydroxy-3-cyclohexene-1-carboxylate. Isochorismate + 2-Oxoglutarate <=> 2-Succinyl-5-enolpyruvyl-6-hydroxy-3-cyclohexene-1-carboxylate + CO2 (R08165, EC 2.2.1.9). Catalysed by isochorismate synthase / 2-succinyl-5-enolpyruvyl-6-hydroxy-3-cyclohexene-1-carboxylate synthase / 2-succinyl-6-hydroxy-2,4-cyclohexadiene-1-carboxylate synthase / o-succinylbenzoate synthase: LOC104896273.
3) 2-Succinyl-5-enolpyruvyl-6-hydroxy-3-cyclohexene-1-carboxylate => (1R,6R)-6-Hydroxy-2-succinylcyclohexa-2,4-diene-1-carboxylate. 2-Succinyl-5-enolpyruvyl-6-hydroxy-3-cyclohexene-1-carboxylate <=> (1R,6R)-6-Hydroxy-2-succinylcyclohexa-2,4-diene-1-carboxylate + Pyruvate (R08166, EC 4.2.99.20). Catalysed by isochorismate synthase / 2-succinyl-5-enolpyruvyl-6-hydroxy-3-cyclohexene-1-carboxylate synthase / 2-succinyl-6-hydroxy-2,4-cyclohexadiene-1-carboxylate synthase / o-succinylbenzoate synthase: LOC104896273.
4) (1R,6R)-6-Hydroxy-2-succinylcyclohexa-2,4-diene-1-carboxylate => 2-Succinylbenzoate. 2-Succinylbenzoate + H2O <=> (1R,6R)-6-Hydroxy-2-succinylcyclohexa-2,4-diene-1-carboxylate (R04031, EC 4.2.1.113). Catalysed by isochorismate synthase / 2-succinyl-5-enolpyruvyl-6-hydroxy-3-cyclohexene-1-carboxylate synthase / 2-succinyl-6-hydroxy-2,4-cyclohexadiene-1-carboxylate synthase / o-succinylbenzoate synthase: LOC104896273.
5) 2-Succinylbenzoate => 2-Succinylbenzoyl-CoA. ATP + 2-Succinylbenzoate + CoA <=> AMP + Diphosphate + 2-Succinylbenzoyl-CoA (R04030, EC 6.2.1.26). Catalysed by o-succinylbenzoate---CoA ligase: 104891609.
6) 2-Succinylbenzoyl-CoA <=> 1,4-Dihydroxy-2-naphthoyl-CoA. 2-Succinylbenzoyl-CoA <=> 1,4-Dihydroxy-2-naphthoyl-CoA + H2O (R07263, EC 4.1.3.36). Catalysed by naphthoate synthase: 104897616.
7) 1,4-Dihydroxy-2-naphthoyl-CoA => 1,4-Dihydroxy-2-naphthoate. 1,4-Dihydroxy-2-naphthoyl-CoA + H2O <=> 1,4-Dihydroxy-2-naphthoate + CoA (R07262, EC 3.1.2.28). Catalysed by 1,4-dihydroxy-2-naphthoyl-CoA hydrolase: 104906931, 104906930.
8) 1,4-Dihydroxy-2-naphthoate => 2-Carboxy-1,4-naphthoquinone. Reaction R12254. No gene is listed for this step.
9) 2-Carboxy-1,4-naphthoquinone + Phytyl diphosphate => 2-Phytyl-1,4-naphthoquinone. Phytyl diphosphate + 2-Carboxy-1,4-naphthoquinone <=> 2-Phytyl-1,4-naphthoquinone + Diphosphate + CO2 (R12255, EC 2.5.1.130). Catalysed by 2-carboxy-1,4-naphthoquinone phytyltransferase: 104904058.
10) 2-Phytyl-1,4-naphthoquinone => Demethylphylloquinol. 2-Phytyl-1,4-naphthoquinone + NADPH + H+ <=> Demethylphylloquinol + NADP+ (R11061, EC 1.6.5.12). Catalysed by demethylphylloquinone reductase: LOC104890540 (104890540).
11) Demethylphylloquinol => Phylloquinol. Demethylphylloquinol + S-Adenosyl-L-methionine <=> Phylloquinol + S-Adenosyl-L-homocysteine (R04994, EC 2.1.1.329). Catalysed by demethylphylloquinol methyltransferase: 104908393.

## Reaction sequence 3
1) Homogentisate + all-trans-Nonaprenyl diphosphate => 2-Methyl-6-solanyl-1,4-benzoquinol. Homogentisate + all-trans-Nonaprenyl diphosphate <=> 2-Methyl-6-solanyl-1,4-benzoquinol + Diphosphate + CO2 (R08782, EC 2.5.1.117). Catalysed by homogentisate solanesyltransferase: 104906725.
2) 2-Methyl-6-solanyl-1,4-benzoquinol => Plastoquinol-9. S-Adenosyl-L-methionine + 2-Methyl-6-solanyl-1,4-benzoquinol <=> S-Adenosyl-L-homocysteine + Plastoquinol-9 (R10709, EC 2.1.1.295). Catalysed by MPBQ/MSBQ methyltransferase: 104894575.

## Reaction sequence 4 (genes listed for only part of it)
1) 4-Hydroxybenzoate + all-trans-Polyprenyl diphosphate => 4-Hydroxy-3-polyprenylbenzoate. all-trans-Polyprenyl diphosphate + 4-Hydroxybenzoate <=> 4-Hydroxy-3-polyprenylbenzoate + Diphosphate (R05000, EC 2.5.1.39). Catalysed by 4-hydroxybenzoate polyprenyltransferase: 104899290.
2) 4-Hydroxy-3-polyprenylbenzoate => 3,4-Dihydroxy-5-polyprenylbenzoate. 4-Hydroxy-3-polyprenylbenzoate + 2 Reduced [2Fe-2S] ferredoxin + Oxygen + 2 H+ <=> 3,4-Dihydroxy-5-polyprenylbenzoate + 2 Oxidized [2Fe-2S] ferredoxin + H2O (R08770, EC 1.14.15.45). Catalysed by 4-hydroxy-3-polyprenylbenzoate 5-hydroxylase / 2-methoxy-6-polyprenylphenol 4-hydroxylase: 104908709.
3) 3,4-Dihydroxy-5-polyprenylbenzoate => 3-Methoxy-4-hydroxy-5-polyprenylbenzoate. 3,4-Dihydroxy-5-polyprenylbenzoate + S-Adenosyl-L-methionine <=> 3-Methoxy-4-hydroxy-5-polyprenylbenzoate + S-Adenosyl-L-homocysteine (R08771, EC 2.1.1.114). Catalysed by polyprenyldihydroxybenzoate methyltransferase / 3-demethylubiquinol 3-O-methyltransferase: 104903580.
4) 3-Methoxy-4-hydroxy-5-polyprenylbenzoate => 2-Polyprenyl-6-methoxyphenol. 3-Methoxy-4-hydroxy-5-polyprenylbenzoate <=> 2-Polyprenyl-6-methoxyphenol + CO2 (R08772, EC 4.1.1.130). Catalysed by 4-hydroxy-3-methoxy-5-polyprenylbenzoate decarboxylase: 104895775.
5) 2-Polyprenyl-6-methoxyphenol => 2-Methoxy-6-all-trans-polyprenyl-1,4-benzoquinol. 2-Polyprenyl-6-methoxyphenol + 2 Reduced [2Fe-2S] ferredoxin + Oxygen + 2 H+ <=> 2-Methoxy-6-all-trans-polyprenyl-1,4-benzoquinol + 2 Oxidized [2Fe-2S] ferredoxin + H2O (R13426, EC 1.14.15.46). Catalysed by 4-hydroxy-3-polyprenylbenzoate 5-hydroxylase / 2-methoxy-6-polyprenylphenol 4-hydroxylase: 104908709.
6) 2-Methoxy-6-all-trans-polyprenyl-1,4-benzoquinol => 5-Methoxy-2-methyl-3-(all-trans-polyprenyl)benzene-1,4-diol. S-Adenosyl-L-methionine + 2-Methoxy-6-all-trans-polyprenyl-1,4-benzoquinol <=> S-Adenosyl-L-homocysteine + 5-Methoxy-2-methyl-3-(all-trans-polyprenyl)benzene-1,4-diol (R09737, EC 2.1.1.201). Catalysed by 2-methoxy-6-polyprenyl-1,4-benzoquinol methylase: 104903433, 104896875.
7) 5-Methoxy-2-methyl-3-(all-trans-polyprenyl)benzene-1,4-diol <=> 2-Polyprenyl-3-methyl-6-methoxy-1,4-benzoquinone. Reaction R13456. No gene is listed for this step.
8) 2-Polyprenyl-3-methyl-6-methoxy-1,4-benzoquinone => 2-Polyprenyl-3-methyl-5-hydroxy-6-methoxy-1,4-benzoquinone. Reaction R13408. No gene is listed for this step.
9) 2-Polyprenyl-3-methyl-5-hydroxy-6-methoxy-1,4-benzoquinone <=> Ubiquinone. 2-Polyprenyl-3-methyl-5-hydroxy-6-methoxy-1,4-benzoquinone + S-Adenosyl-L-methionine <=> Ubiquinone + S-Adenosyl-L-homocysteine (R08781, EC 2.1.1.64). Catalysed by polyprenyldihydroxybenzoate methyltransferase / 3-demethylubiquinol 3-O-methyltransferase: 104903580.

## Further reactions
  Phylloquinone => Phylloquinol. Phylloquinone + NADH + H+ <=> Phylloquinol + NAD+ (R03816, EC 1.6.5.2). Catalysed by NAD(P)H dehydrogenase (quinone): LOC104907118 (104907118), LOC104884705 (104884705), LOC104883023 (104883023), LOC104899974 (104899974).
  Menaquinone => Menaquinol. Menaquinone + H+ + NADH <=> Menaquinol + NAD+ (R02964, EC 1.6.5.2). Catalysed by NAD(P)H dehydrogenase (quinone): LOC104907118, LOC104884705, LOC104883023, LOC104899974.
  L-Tyrosine => 3-(4-Hydroxyphenyl)pyruvate. L-Tyrosine + 2-Oxoglutarate <=> 3-(4-Hydroxyphenyl)pyruvate + L-Glutamate (R00734, EC 2.6.1.5). Catalysed by tyrosine aminotransferase: LOC104883287 (104883287), LOC104883286 (104883286), LOC104891474 (104891474), LOC104893267 (104893267).
  3-(4-Hydroxyphenyl)pyruvate => Homogentisate. 3-(4-Hydroxyphenyl)pyruvate + Oxygen <=> Homogentisate + CO2 (R02521, EC 1.13.11.27). Catalysed by 4-hydroxyphenylpyruvate dioxygenase: 104902718, 104902719.
  3-(4-Hydroxyphenyl)pyruvate => (R)-3-(4-Hydroxyphenyl)lactate. (R)-3-(4-Hydroxyphenyl)lactate + NAD+ <=> 3-(4-Hydroxyphenyl)pyruvate + NADH + H+ (R03337, EC 1.1.1.237). Catalysed by hydroxyphenylpyruvate reductase: 104904687.
  4-Coumarate => p-Coumaroyl-CoA. ATP + 4-Coumarate + CoA <=> AMP + Diphosphate + p-Coumaroyl-CoA (R01616, EC 6.2.1.12). Catalysed by 4-coumarate--CoA ligase: 104897553, 104888010, 104893057, 104902419, 104902885, 104893505.
  3-(4-Hydroxyphenyl)pyruvate => (R)-3-(4-Hydroxyphenyl)lactate. (R)-3-(4-Hydroxyphenyl)lactate + NADP+ <=> 3-(4-Hydroxyphenyl)pyruvate + NADPH + H+ (R03339, EC 1.1.1.237). Catalysed by hydroxyphenylpyruvate reductase: 104904687.
  2-Hexaprenyl-3-methyl-5-hydroxy-6-methoxy-1,4-benzoquinone => Ubiquinone. 2-Hexaprenyl-3-methyl-5-hydroxy-6-methoxy-1,4-benzoquinone + S-Adenosyl-L-methionine <=> Ubiquinone-6 + S-Adenosyl-L-homocysteine (R02175, EC 2.1.1.64). Catalysed by polyprenyldihydroxybenzoate methyltransferase / 3-demethylubiquinol 3-O-methyltransferase: 104903580.
  trans-Cinnamate => 4-Coumarate. trans-Cinnamate + [Reduced NADPH---hemoprotein reductase] + Oxygen <=> 4-Coumarate + [Oxidized NADPH---hemoprotein reductase] + H2O (R02253, EC 1.14.14.91). Catalysed by trans-cinnamate 4-monooxygenase: LOC104886776 (104886776), LOC104900289 (104900289).
  S-Adenosyl-L-methionine + 3-Demethylubiquinone-9 <=> S-Adenosyl-L-homocysteine + Ubiquinone-9 (R07235, EC 2.1.1.64). Catalysed by polyprenyldihydroxybenzoate methyltransferase / 3-demethylubiquinol 3-O-methyltransferase: 104903580.
  2-Polyprenyl-6-methoxyphenol + Oxygen <=> 2-Polyprenyl-6-methoxy-1,4-benzoquinone + H2O (R08773, EC 1.14.13.-). Catalysed by 4-hydroxy-3-polyprenylbenzoate 5-hydroxylase / 2-methoxy-6-polyprenylphenol 4-hydroxylase: 104908709.
  2-Polyprenyl-6-methoxy-1,4-benzoquinone + S-Adenosyl-L-methionine <=> 2-Polyprenyl-3-methyl-6-methoxy-1,4-benzoquinone + S-Adenosyl-L-homocysteine (R08774). Catalysed by 2-methoxy-6-polyprenyl-1,4-benzoquinol methylase: 104903433, 104896875.

This pathway is Ubiquinone and other terpenoid-quinone biosynthesis - Beta vulgaris (sugar beet).
KEGG pathway bvg00130
Class: Metabolism > Metabolism of cofactors and vitamins

## Modules complete in this genome
  Tocopherol/tocotorienol biosynthesis, homogentisate + phytyl/geranylgeranyl-PP => tocopherol/tocotorienol (M00112)
  Phylloquinone biosynthesis, chorismate (+ phytyl-PP) => phylloquinol (M00932)
  Plastoquinone biosynthesis, homogentisate + solanesyl-PP => plastoquinol (M00933)
